CTP biosynthesis via de novo pathway in Austrofundulus limnaeus

Class: Pyrimidine metabolism. Proteins placed by automatic annotation (unreviewed entries).

Sub-pathway: CTP from UDP
Step 2 of 2: CTP synthase (glutamine hydrolyzing) (EC 6.3.4.2). Genes: LOC106523759 (A0A2I4BYC1), LOC106532159 (A0A2I4CUF6)
  UTP + L-glutamine + ATP + H2O = CTP + L-glutamate + ADP + phosphate + 2 H(+) [RHEA:26426]
